Choline biosynthesis III

Organism: Rosa chinensis
Source: Plant Reactome R-RCH-1119276; GO: choline biosynthetic process (GO:0042425)

Inferred computationally, by protein orthology, from the curated rice pathway; names of forms and residue numbers follow that pathway's proteins.

Part of: Fatty acid and lipid metabolism

Steps in order:

Step 1: phosphoryl-choline+CTP->CDP-choline+diphosphate
Equation: ChoP + CTP => CDP-Cho + PPi
Compartment: cytosol
Catalysed by: Homologues of choline-phosphate cytidylyltransferase, choline-phosphate cytidylyltransferase activity (EC 2.7.7.15)
Where:
  ChoP = phosphocholine
  CDP-Cho = CDP-choline
  Homologues of choline-phosphate cytidylyltransferase = any of RchiOBHm_Chr1g0358911, RchiOBHm_Chr3g0475161, RchiOBHm_Chr1g0367521, RchiOBHm_Chr1g0346781, LOC112186934, RchiOBHm_Chr2g0103211, LOC112168445
Follows, from another pathway: Choline biosynthesis I
Next: step 2

Step 2: CDP-choline+1,2-diacylglycerol->phosphatidylcholine+CMP
Equation: DAG + CDP-Cho => PC + CMP
Compartment: cytosol
Catalysed by: LOC112197450, diacylglycerol cholinephosphotransferase activity (EC 2.7.8.2)
Where:
  DAG = 1,2-diacyl-sn-glycerol
  PC = 1,2-diacyl-sn-glycero-3-phosphocholine
  CMP = cytidine 5'-monophosphate(2-)
Next: step 3

Step 3: phosphatidylcholine+H2O->choline+1,2-diacylglycerol-3-phosphate
Equation: PC [cytosol] + H2O => PA [cytosol] + Cho [cytosol]
Catalysed by: phospholipase D [cytosol], D-type glycerophospholipase activity (EC 3.1.4.4)
Where:
  PA = phosphatidate(2-)
  Cho = choline
  phospholipase D = any of Homologues of phospholipase D, LOC112189772
  Homologues of phospholipase D = any of LOC112173883, LOC112187172

Participating genes (13): LOC112168445, LOC112173883, LOC112185369, LOC112186934, LOC112186971, LOC112187172, LOC112189772, LOC112197450, RchiOBHm_Chr1g0346781, RchiOBHm_Chr1g0358911, RchiOBHm_Chr1g0367521, RchiOBHm_Chr2g0103211, RchiOBHm_Chr3g0475161